FMN biosynthesis in Citrobacter koseri ATCC BAA-895

Class: Cofactor biosynthesis. Proteins placed by automatic annotation (unreviewed entries).

Sub-pathway: FMN from riboflavin (ATP route)
Step 1 of 1: riboflavin kinase (EC 2.7.1.26); FAD synthase (EC 2.7.7.2). Genes: CKO_03367 (A8ALT7)
  riboflavin + ATP = FMN + ADP + H(+) [RHEA:14357]
  FMN + ATP + H(+) = FAD + diphosphate [RHEA:17237]
